Organism: Setaria viridis
Source: MapMan bin assignment (PLAZA 5.0)

Genes assigned to this bin (1):
- LOC117860877 (geranylgeranyl transferase type-2 subunit beta 1)

MapMan bin: Vesicle trafficking > post-Golgi trafficking > vesicle tethering > RAB-GTPase membrane association > RAB-GTPase geranylgeranyltransferase (RGT) complex > subunit beta
Identifier: 22.3.4.4.1.2
Parent bin: Vesicle trafficking > post-Golgi trafficking > vesicle tethering > RAB-GTPase membrane association > RAB-GTPase geranylgeranyltransferase (RGT) complex
